# Protein modification > phosphorylation > CMGC protein kinase superfamily > CDK protein kinase families > protein kinase (CDKF/CDK20)

Organism: Oryza brachyantha
Source: MapMan bin assignment (PLAZA 5.0)

Genes assigned to this bin (1):
- LOC102707410 (cyclin-dependent kinase F-1)

Identifier: 18.4.3.1.6
Parent bin: Protein modification > phosphorylation > CMGC protein kinase superfamily > CDK protein kinase families
